Carbohydrate-active enzymes of one genome, by CAZy family (locus or protein name [GenBank protein]).
Glycoside Hydrolases (GH) in 846 proteins; GlycosylTransferases (GT) in 960 proteins; Polysaccharide Lyases (PL) in 66 proteins; Carbohydrate Esterases (CE) in 190 proteins; Auxiliary Activitys (AA) in 130 proteins; Carbohydrate-Binding Modules (CBM) in 258 proteins

PL4
  DRASAL3EN1_LOCUS22218 (fragment) [CAN8352207.1]
  DRASAL3EN2_LOCUS8910 [CAN8291044.1]
  DRASAL3EN2_LOCUS19587 [CAN8333775.1]
  DRASAL3EN1_LOCUS1811 [CAN8281102.1]
  DRASAL3EN2_LOCUS1678 [CAN8264194.1]
  DRASAL3EN2_LOCUS20541 [CAN8337606.1]
  DRASAL3EN1_LOCUS19739 [CAN8346117.1]
  DRASAL3EN1_LOCUS8996 [CAN8309575.1]
  DRASAL3EN2_LOCUS7861 (fragment) [CAN8288077.1]
  DRASAL3EN2_LOCUS20543 [CAN8337610.1]
  DRASAL3EN1_LOCUS7983 [CAN8306424.1]
PL4+PL4
  DRASAL3EN2_LOCUS20542 [CAN8337608.1]
PL4+PL4+PL4
  DRASAL3EN1_LOCUS20809 (fragment) [CAN8350042.1]
CE8
  DRASAL3EN2_LOCUS3223 [CAN8268563.1]
  DRASAL3EN2_LOCUS5655 [CAN8278897.1]
  DRASAL3EN1_LOCUS4162 [CAN8290685.1]
  DRASAL3EN1_LOCUS4081 [CAN8290361.1]
  DRASAL3EN2_LOCUS15288 [CAN8317709.1]
  DRASAL3EN1_LOCUS15694 (fragment) [CAN8334641.1]
  DRASAL3EN2_LOCUS11254 (fragment) [CAN8301561.1]
  DRASAL3EN2_LOCUS11257 (fragment) [CAN8301570.1]
  DRASAL3EN1_LOCUS1799 [CAN8281066.1]
  DRASAL3EN1_LOCUS15693 [CAN8334638.1]
  DRASAL3EN2_LOCUS15470 [CAN8318439.1]
  DRASAL3EN2_LOCUS14010 [CAN8312825.1]
  DRASAL3EN1_LOCUS23369 [CAN8353358.1]
  DRASAL3EN2_LOCUS3936 [CAN8272526.1]
  DRASAL3EN1_LOCUS11349 [CAN8319018.1]
  DRASAL3EN2_LOCUS19633 [CAN8333913.1]
  DRASAL3EN2_LOCUS15289 [CAN8317713.1]
  DRASAL3EN2_LOCUS23632 [CAN8346174.1]
  DRASAL3EN1_LOCUS14114 [CAN8329903.1]
  DRASAL3EN2_LOCUS11267 [CAN8301600.1]
  DRASAL3EN1_LOCUS3102 [CAN8284585.1]
  DRASAL3EN2_LOCUS11263 [CAN8301588.1]
  DRASAL3EN1_LOCUS1159 [CAN8278634.1]
  DRASAL3EN2_LOCUS11246 [CAN8301537.1]
  DRASAL3EN2_LOCUS1017 (fragment) [CAN8262809.1]
  DRASAL3EN2_LOCUS21220 [CAN8339559.1]
  DRASAL3EN2_LOCUS8421 [CAN8289228.1]
  DRASAL3EN2_LOCUS6550 [CAN8282021.1]
  DRASAL3EN1_LOCUS13281 [CAN8326920.1]
  DRASAL3EN1_LOCUS4404 [CAN8291649.1]
  DRASAL3EN2_LOCUS13154 [CAN8310555.1]
  DRASAL3EN2_LOCUS3224 [CAN8268565.1]
  DRASAL3EN1_LOCUS11354 (fragment) [CAN8319038.1]
  DRASAL3EN2_LOCUS11220 (fragment) [CAN8301460.1]
  DRASAL3EN2_LOCUS11643 [CAN8302837.1]
  DRASAL3EN1_LOCUS5824 [CAN8296494.1]
  DRASAL3EN2_LOCUS4642 [CAN8274839.1]
  DRASAL3EN2_LOCUS14508 [CAN8314593.1]
  DRASAL3EN1_LOCUS3231 [CAN8284972.1]
  DRASAL3EN1_LOCUS3373 [CAN8285525.1]
  DRASAL3EN1_LOCUS17083 [CAN8338745.1]
  DRASAL3EN2_LOCUS4009 [CAN8272745.1]
  DRASAL3EN2_LOCUS15402 [CAN8318167.1]
  DRASAL3EN2_LOCUS6997 [CAN8285552.1]
  DRASAL3EN2_LOCUS19634 [CAN8333916.1]
  DRASAL3EN2_LOCUS915 [CAN8262605.1]
  DRASAL3EN2_LOCUS15469 [CAN8318435.1]
  DRASAL3EN1_LOCUS6679 [CAN8299297.1]
  DRASAL3EN1_LOCUS15518 [CAN8334113.1]
  DRASAL3EN1_LOCUS15517 [CAN8334110.1]
  DRASAL3EN2_LOCUS14504 (fragment) [CAN8314577.1]
  DRASAL3EN1_LOCUS3372 [CAN8285521.1]
  DRASAL3EN1_LOCUS9660 [CAN8311070.1]
  DRASAL3EN1_LOCUS14731 [CAN8331752.1]
  DRASAL3EN1_LOCUS14113 [CAN8329900.1]
  DRASAL3EN2_LOCUS13872 [CAN8312411.1]
  DRASAL3EN1_LOCUS11370 [CAN8319102.1]
  DRASAL3EN1_LOCUS5826 [CAN8296498.1]
  DRASAL3EN1_LOCUS25383 [CAN8355372.1]
  DRASAL3EN1_LOCUS1046 [CAN8278183.1]
  DRASAL3EN1_LOCUS530 [CAN8276120.1]
  DRASAL3EN2_LOCUS17204 [CAN8326147.1]
  DRASAL3EN1_LOCUS23861 [CAN8353850.1]
  DRASAL3EN2_LOCUS12973 [CAN8310186.1]
  DRASAL3EN1_LOCUS10985 [CAN8317555.1]
  DRASAL3EN1_LOCUS17412 [CAN8339729.1]
  DRASAL3EN2_LOCUS4010 [CAN8272748.1]
  DRASAL3EN2_LOCUS4011 [CAN8272751.1]
  DRASAL3EN2_LOCUS23675 [CAN8346277.1]
  DRASAL3EN2_LOCUS15386 [CAN8318101.1]
  DRASAL3EN1_LOCUS528 [CAN8276112.1]
  DRASAL3EN1_LOCUS3387 [CAN8285581.1]
  DRASAL3EN2_LOCUS11247 [CAN8301540.1]
  DRASAL3EN2_LOCUS11270 [CAN8301609.1]
  DRASAL3EN2_LOCUS7765 [CAN8287885.1]
  DRASAL3EN2_LOCUS25273 [CAN8351297.1]
  DRASAL3EN2_LOCUS19565 [CAN8333709.1]
  DRASAL3EN2_LOCUS2138 [CAN8265575.1]
  DRASAL3EN1_LOCUS13083 [CAN8326311.1]
  DRASAL3EN1_LOCUS23862 [CAN8353851.1]
  DRASAL3EN2_LOCUS4252 [CAN8273473.1]
  DRASAL3EN2_LOCUS2965 [CAN8268048.1]
  DRASAL3EN1_LOCUS1047 [CAN8278187.1]
  DRASAL3EN2_LOCUS15471 (fragment) [CAN8318443.1]
  DRASAL3EN1_LOCUS23368 [CAN8353357.1]
  DRASAL3EN2_LOCUS13873 [CAN8312414.1]
  DRASAL3EN1_LOCUS11357 (fragment) [CAN8319050.1]
  DRASAL3EN1_LOCUS4043 [CAN8290209.1]
  DRASAL3EN2_LOCUS15287 [CAN8317705.1]
  DRASAL3EN1_LOCUS16042 (fragment) [CAN8335686.1]
  DRASAL3EN1_LOCUS7908 [CAN8306125.1]
  DRASAL3EN2_LOCUS22471 [CAN8343310.1]
  DRASAL3EN1_LOCUS3996 [CAN8290021.1]
  DRASAL3EN1_LOCUS14111 [CAN8329894.1]
  DRASAL3EN1_LOCUS11333 [CAN8318954.1]
  DRASAL3EN2_LOCUS23125 [CAN8345160.1]
  DRASAL3EN2_LOCUS13871 [CAN8312408.1]
  DRASAL3EN1_LOCUS16875 [CAN8338120.1]
  DRASAL3EN2_LOCUS916 [CAN8262607.1]
  DRASAL3EN1_LOCUS3374 [CAN8285529.1]
  DRASAL3EN1_LOCUS15692 [CAN8334635.1]
  DRASAL3EN2_LOCUS9584 [CAN8293741.1]
  DRASAL3EN1_LOCUS11350 [CAN8319022.1]
  DRASAL3EN1_LOCUS14116 [CAN8329909.1]
  DRASAL3EN2_LOCUS15385 [CAN8318097.1]
  DRASAL3EN1_LOCUS8527 [CAN8308444.1]
  DRASAL3EN2_LOCUS427 [CAN8261629.1]
  DRASAL3EN1_LOCUS11355 (fragment) [CAN8319042.1]
  DRASAL3EN1_LOCUS868 [CAN8277472.1]
  DRASAL3EN2_LOCUS429 [CAN8261633.1]
  DRASAL3EN1_LOCUS15609 [CAN8334386.1]
  DRASAL3EN2_LOCUS19629 [CAN8333901.1]
  DRASAL3EN1_LOCUS11325 (fragment) [CAN8318922.1]
  DRASAL3EN1_LOCUS4789 [CAN8293186.1]
  DRASAL3EN1_LOCUS15627 [CAN8334440.1]
  DRASAL3EN2_LOCUS1668 [CAN8264165.1]
  DRASAL3EN2_LOCUS3846 [CAN8272255.1]
  DRASAL3EN2_LOCUS3086 [CAN8268293.1]
  DRASAL3EN1_LOCUS3371 [CAN8285517.1]
  DRASAL3EN1_LOCUS19715 [CAN8346069.1]
  DRASAL3EN1_LOCUS19834 [CAN8346348.1]
  DRASAL3EN2_LOCUS16667 [CAN8324890.1]
  DRASAL3EN1_LOCUS4160 [CAN8290677.1]
  DRASAL3EN1_LOCUS21474 [CAN8351372.1]
  DRASAL3EN1_LOCUS19833 [CAN8346345.1]
  DRASAL3EN2_LOCUS7766 (fragment) [CAN8287887.1]
  DRASAL3EN1_LOCUS23367 (fragment) [CAN8353356.1]
  DRASAL3EN1_LOCUS11377 [CAN8319130.1]
  DRASAL3EN1_LOCUS22709 [CAN8352698.1]
  DRASAL3EN1_LOCUS3232 [CAN8284975.1]
  DRASAL3EN1_LOCUS15608 [CAN8334383.1]
  DRASAL3EN1_LOCUS21676 [CAN8351665.1]
  DRASAL3EN2_LOCUS13874 [CAN8312417.1]
  DRASAL3EN1_LOCUS7103 [CAN8302900.1]
  DRASAL3EN2_LOCUS19627 [CAN8333895.1]
  DRASAL3EN1_LOCUS19828 (fragment) [CAN8346330.1]
  DRASAL3EN1_LOCUS14249 (fragment) [CAN8330307.1]
  DRASAL3EN1_LOCUS14085 [CAN8329816.1]
  DRASAL3EN2_LOCUS11225 (fragment) [CAN8301475.1]
  DRASAL3EN2_LOCUS760 [CAN8262295.1]
  DRASAL3EN2_LOCUS23631 [CAN8346172.1]
  DRASAL3EN1_LOCUS19582 (fragment) [CAN8345803.1]
  DRASAL3EN1_LOCUS3997 [CAN8290025.1]
  DRASAL3EN2_LOCUS10828 [CAN8300205.1]
  DRASAL3EN1_LOCUS11729 (fragment) [CAN8320536.1]
  DRASAL3EN2_LOCUS11256 (fragment) [CAN8301567.1]
  DRASAL3EN2_LOCUS13842 [CAN8312347.1]
  DRASAL3EN2_LOCUS3845 [CAN8272252.1]
  DRASAL3EN1_LOCUS23902 [CAN8353891.1]
  DRASAL3EN2_LOCUS11268 (fragment) [CAN8301603.1]
CE8
  DRASAL3EN1_LOCUS19506 [CAN8345651.1]
  DRASAL3EN2_LOCUS3237 [CAN8268591.1]
  DRASAL3EN2_LOCUS23985 [CAN8348620.1]
  DRASAL3EN2_LOCUS19292 (fragment) [CAN8332891.1]
  DRASAL3EN1_LOCUS19826 [CAN8346324.1]
  DRASAL3EN1_LOCUS4161 [CAN8290681.1]
  DRASAL3EN2_LOCUS11228 [CAN8301483.1]
  DRASAL3EN2_LOCUS21415 [CAN8340144.1]
  DRASAL3EN2_LOCUS19299 [CAN8332912.1]
  DRASAL3EN2_LOCUS16883 [CAN8325505.1]
  DRASAL3EN1_LOCUS24197 [CAN8354186.1]
  DRASAL3EN1_LOCUS10920 [CAN8317296.1]
CE8+CE8
  DRASAL3EN1_LOCUS14729 [CAN8331746.1]
  DRASAL3EN2_LOCUS3222 (fragment) [CAN8268561.1]
CE8+CE8+CE8
  DRASAL3EN2_LOCUS14505 (fragment) [CAN8314581.1]
CE11
  DRASAL3EN1_LOCUS14038 [CAN8329675.1]
  DRASAL3EN2_LOCUS13805 [CAN8312273.1]
CE13
  DRASAL3EN1_LOCUS6034 [CAN8296988.1]
  DRASAL3EN2_LOCUS15938 [CAN8320311.1]
  DRASAL3EN2_LOCUS5891 [CAN8279840.1]
  DRASAL3EN2_LOCUS3905 [CAN8272433.1]
  DRASAL3EN1_LOCUS4066 [CAN8290301.1]
  DRASAL3EN1_LOCUS1962 [CAN8281556.1]
  DRASAL3EN2_LOCUS1836 (fragment) [CAN8264670.1]
  DRASAL3EN2_LOCUS15352 [CAN8317966.1]
  DRASAL3EN1_LOCUS4052 [CAN8290245.1]
  DRASAL3EN2_LOCUS9059 [CAN8291640.1]
  DRASAL3EN2_LOCUS3207 [CAN8268532.1]
  DRASAL3EN1_LOCUS15578 [CAN8334293.1]
  DRASAL3EN1_LOCUS15594 [CAN8334341.1]
  DRASAL3EN1_LOCUS3355 [CAN8285454.1]
  DRASAL3EN2_LOCUS15370 [CAN8318037.1]
  DRASAL3EN2_LOCUS3921 [CAN8272481.1]
  DRASAL3EN1_LOCUS9144 [CAN8309881.1]
  DRASAL3EN1_LOCUS16152 [CAN8335960.1]
CE13+CE13
  DRASAL3EN2_LOCUS1834 [CAN8264664.1]
  DRASAL3EN1_LOCUS1960 [CAN8281550.1]
CEnc
  DRASAL3EN1_LOCUS23554 [CAN8353543.1]
  DRASAL3EN2_LOCUS23334 [CAN8345578.1]
  DRASAL3EN2_LOCUS7525 [CAN8287405.1]
AA1
  DRASAL3EN1_LOCUS10083 [CAN8313949.1]
  DRASAL3EN1_LOCUS6123 [CAN8297255.1]
  DRASAL3EN2_LOCUS512 [CAN8261799.1]
  DRASAL3EN2_LOCUS5914 [CAN8279930.1]
  DRASAL3EN1_LOCUS6030 [CAN8296976.1]
  DRASAL3EN2_LOCUS7741 [CAN8287837.1]
  DRASAL3EN2_LOCUS5883 [CAN8279808.1]
  DRASAL3EN2_LOCUS22178 [CAN8342433.1]
  DRASAL3EN1_LOCUS611 [CAN8276447.1]
  DRASAL3EN1_LOCUS5977 [CAN8296817.1]
  DRASAL3EN1_LOCUS7468 [CAN8304360.1]
  DRASAL3EN1_LOCUS20063 [CAN8346859.1]
  DRASAL3EN1_LOCUS6272 [CAN8297700.1]
  DRASAL3EN1_LOCUS7811 [CAN8305736.1]
  DRASAL3EN1_LOCUS6126 [CAN8297264.1]
  DRASAL3EN1_LOCUS6027 [CAN8296967.1]
  DRASAL3EN2_LOCUS20221 [CAN8335673.1]
  DRASAL3EN1_LOCUS22427 [CAN8352416.1]
  DRASAL3EN2_LOCUS16586 [CAN8324647.1]
  DRASAL3EN2_LOCUS5886 [CAN8279820.1]
  DRASAL3EN1_LOCUS20459 [CAN8347659.1]
  DRASAL3EN2_LOCUS9290 [CAN8292566.1]
  DRASAL3EN1_LOCUS7881 [CAN8306015.1]
  DRASAL3EN2_LOCUS5823 [CAN8279567.1]
  DRASAL3EN1_LOCUS22823 [CAN8352812.1]
  DRASAL3EN2_LOCUS18696 [CAN8331103.1]
  DRASAL3EN2_LOCUS7349 [CAN8286963.1]
  DRASAL3EN2_LOCUS22580 [CAN8343637.1]
  DRASAL3EN1_LOCUS18904 [CAN8344201.1]
  DRASAL3EN2_LOCUS7674 [CAN8287703.1]
  DRASAL3EN1_LOCUS6060 [CAN8297066.1]
  DRASAL3EN2_LOCUS9995 [CAN8297092.1]
  DRASAL3EN1_LOCUS16793 [CAN8337873.1]
  DRASAL3EN2_LOCUS7406 [CAN8287134.1]
  DRASAL3EN1_LOCUS7531 [CAN8304615.1]
  DRASAL3EN2_LOCUS19849 [CAN8334561.1]
  DRASAL3EN1_LOCUS9375 [CAN8310396.1]
  DRASAL3EN2_LOCUS6137 [CAN8280783.1]
AA1+AA1
  DRASAL3EN2_LOCUS5997 [CAN8280264.1]
AA2
  DRASAL3EN1_LOCUS18832 [CAN8343986.1]
  DRASAL3EN2_LOCUS18620 [CAN8330874.1]
  DRASAL3EN1_LOCUS9287 [CAN8310220.1]
  DRASAL3EN1_LOCUS21799 [CAN8351788.1]
  DRASAL3EN2_LOCUS21531 [CAN8340490.1]
  DRASAL3EN1_LOCUS19171 [CAN8344981.1]
  DRASAL3EN1_LOCUS11324 [CAN8318918.1]
  DRASAL3EN2_LOCUS18950 [CAN8331865.1]
  DRASAL3EN1_LOCUS21007 [CAN8350438.1]
  DRASAL3EN2_LOCUS9195 [CAN8292189.1]
AA3
  DRASAL3EN2_LOCUS9640 [CAN8293966.1]
  DRASAL3EN2_LOCUS12733 [CAN8307199.1]
  DRASAL3EN1_LOCUS16193 [CAN8336042.1]
  DRASAL3EN1_LOCUS12847 [CAN8323867.1]
  DRASAL3EN2_LOCUS19924 [CAN8334784.1]
  DRASAL3EN1_LOCUS8729 (fragment) [CAN8309041.1]
  DRASAL3EN1_LOCUS20156 [CAN8347045.1]
  DRASAL3EN1_LOCUS397 [CAN8275591.1]
  DRASAL3EN2_LOCUS8627 [CAN8289909.1]
  DRASAL3EN1_LOCUS9719 [CAN8311245.1]
AA5
  DRASAL3EN1_LOCUS10167 [CAN8314287.1]
  DRASAL3EN2_LOCUS10089 [CAN8297374.1]
  DRASAL3EN2_LOCUS16727 [CAN8325071.1]
  DRASAL3EN1_LOCUS10168 [CAN8314291.1]
  DRASAL3EN2_LOCUS4839 [CAN8275633.1]
  DRASAL3EN2_LOCUS8693 [CAN8290176.1]
  DRASAL3EN2_LOCUS20462 [CAN8337448.1]
  DRASAL3EN2_LOCUS25305 [CAN8351361.1]
  DRASAL3EN2_LOCUS21697 (fragment) [CAN8340988.1]
  DRASAL3EN2_LOCUS3764 [CAN8272009.1]
  DRASAL3EN1_LOCUS20047 [CAN8346827.1]
  DRASAL3EN1_LOCUS13631 (fragment) [CAN8328320.1]
  DRASAL3EN2_LOCUS19839 [CAN8334531.1]
  DRASAL3EN1_LOCUS8783 [CAN8309149.1]
  DRASAL3EN1_LOCUS3913 [CAN8289691.1]
  DRASAL3EN1_LOCUS16935 [CAN8338300.1]
  DRASAL3EN1_LOCUS4984 [CAN8293967.1]
  DRASAL3EN1_LOCUS20731 [CAN8349886.1]
  DRASAL3EN1_LOCUS21937 [CAN8351926.1]
  DRASAL3EN1_LOCUS10440 [CAN8315375.1]
  DRASAL3EN2_LOCUS10352 [CAN8298290.1]
  DRASAL3EN2_LOCUS13476 [CAN8311420.1]
  DRASAL3EN2_LOCUS10088 [CAN8297371.1]
  DRASAL3EN1_LOCUS25421 [CAN8355410.1]
AA6
  DRASAL3EN1_LOCUS1470 [CAN8279878.1]
  DRASAL3EN1_LOCUS10179 (fragment) [CAN8314335.1]
  DRASAL3EN1_LOCUS10180 [CAN8314339.1]
  DRASAL3EN1_LOCUS9408 [CAN8310462.1]
  DRASAL3EN2_LOCUS10101 [CAN8297410.1]
  DRASAL3EN1_LOCUS7871 [CAN8305975.1]
  DRASAL3EN1_LOCUS12248 [CAN8322458.1]
  DRASAL3EN2_LOCUS12143 [CAN8304839.1]
  DRASAL3EN1_LOCUS19040 [CAN8344609.1]
  DRASAL3EN1_LOCUS18006 [CAN8341507.1]
  DRASAL3EN2_LOCUS18836 [CAN8331523.1]
  DRASAL3EN2_LOCUS17790 [CAN8328221.1]
  DRASAL3EN2_LOCUS9322 [CAN8292693.1]
  DRASAL3EN2_LOCUS7731 [CAN8287817.1]
  DRASAL3EN2_LOCUS10102 [CAN8297413.1]
  DRASAL3EN2_LOCUS1329 [CAN8263433.1]
AAnc
  DRASAL3EN1_LOCUS15809 [CAN8334986.1]
  DRASAL3EN2_LOCUS18115 [CAN8329356.1]
  DRASAL3EN1_LOCUS18614 [CAN8343332.1]
  DRASAL3EN1_LOCUS2534 [CAN8283166.1]
  DRASAL3EN2_LOCUS15018 [CAN8316632.1]
  DRASAL3EN2_LOCUS21786 [CAN8341255.1]
  DRASAL3EN1_LOCUS22025 [CAN8352014.1]
  DRASAL3EN2_LOCUS21944 [CAN8341732.1]
  DRASAL3EN2_LOCUS5675 [CAN8278978.1]
  DRASAL3EN1_LOCUS3644 [CAN8286605.1]
  DRASAL3EN1_LOCUS20674 [CAN8349772.1]
  DRASAL3EN1_LOCUS2267 [CAN8282472.1]
  DRASAL3EN2_LOCUS19658 [CAN8333988.1]
  DRASAL3EN1_LOCUS13693 [CAN8328569.1]
  DRASAL3EN2_LOCUS3499 [CAN8269116.1]
  DRASAL3EN2_LOCUS13531 [CAN8311585.1]
  DRASAL3EN1_LOCUS1969 [CAN8281577.1]
  DRASAL3EN2_LOCUS12357 [CAN8305697.1]
  DRASAL3EN2_LOCUS16807 [CAN8325311.1]
  DRASAL3EN2_LOCUS15590 [CAN8318916.1]
  DRASAL3EN1_LOCUS17008 [CAN8338519.1]
  DRASAL3EN2_LOCUS9375 [CAN8292904.1]
  DRASAL3EN1_LOCUS18419 [CAN8342746.1]
  DRASAL3EN1_LOCUS12470 [CAN8322942.1]
  DRASAL3EN2_LOCUS2415 [CAN8266407.1]
  DRASAL3EN1_LOCUS9457 [CAN8310560.1]
  DRASAL3EN2_LOCUS18390 [CAN8330181.1]
  DRASAL3EN2_LOCUS1844 [CAN8264694.1]
  DRASAL3EN1_LOCUS22189 [CAN8352178.1]
  DRASAL3EN2_LOCUS2153 [CAN8265620.1]
  DRASAL3EN2_LOCUS23674 [CAN8346274.1]
CBM18
  DRASAL3EN1_LOCUS3888 [CAN8289608.1]
  DRASAL3EN2_LOCUS3738 [CAN8271931.1]
CBM18+CBM18+GH19
  DRASAL3EN2_LOCUS1918 [CAN8264915.1]
  DRASAL3EN1_LOCUS2013 [CAN8281709.1]
CBM20
  DRASAL3EN1_LOCUS20475 [CAN8347691.1]
  DRASAL3EN2_LOCUS16549 [CAN8322565.1]
  DRASAL3EN1_LOCUS16758 [CAN8336747.1]
  DRASAL3EN2_LOCUS20235 [CAN8335715.1]
CBM20+CBM20+GH77
  DRASAL3EN2_LOCUS4825 [CAN8275577.1]
  DRASAL3EN1_LOCUS4970 [CAN8293911.1]
CBM43
  DRASAL3EN2_LOCUS4547 (fragment) [CAN8274462.1]
  DRASAL3EN2_LOCUS18121 [CAN8329374.1]
  DRASAL3EN2_LOCUS17566 [CAN8327331.1]
  DRASAL3EN2_LOCUS17234 [CAN8326216.1]
  DRASAL3EN1_LOCUS23558 [CAN8353547.1]
  DRASAL3EN2_LOCUS17568 [CAN8327339.1]
  DRASAL3EN1_LOCUS18461 [CAN8342872.1]
  DRASAL3EN2_LOCUS3894 [CAN8272400.1]
  DRASAL3EN1_LOCUS17679 [CAN8340529.1]
  DRASAL3EN1_LOCUS11486 [CAN8319564.1]
  DRASAL3EN1_LOCUS18337 [CAN8342500.1]
  DRASAL3EN1_LOCUS4042 [CAN8290205.1]
  DRASAL3EN2_LOCUS17626 [CAN8327567.1]
  DRASAL3EN1_LOCUS7030 [CAN8302605.1]
  DRASAL3EN1_LOCUS17831 [CAN8340984.1]
  DRASAL3EN1_LOCUS7240 [CAN8303446.1]
  DRASAL3EN2_LOCUS17039 (fragment) [CAN8325817.1]
  DRASAL3EN2_LOCUS23019 [CAN8344948.1]
  DRASAL3EN2_LOCUS3539 [CAN8269196.1]
  DRASAL3EN2_LOCUS17560 [CAN8327306.1]
  DRASAL3EN2_LOCUS8507 [CAN8289484.1]
  DRASAL3EN1_LOCUS12040 [CAN8321777.1]
  DRASAL3EN1_LOCUS23271 [CAN8353260.1]
  DRASAL3EN2_LOCUS18239 [CAN8329728.1]
  DRASAL3EN2_LOCUS2723 [CAN8267319.1]
  DRASAL3EN2_LOCUS6925 [CAN8285267.1]
  DRASAL3EN2_LOCUS15339 [CAN8317914.1]
  DRASAL3EN1_LOCUS8630 [CAN8308753.1]
  DRASAL3EN2_LOCUS21892 [CAN8341575.1]
  DRASAL3EN1_LOCUS16741 [CAN8336730.1]
  DRASAL3EN1_LOCUS3685 [CAN8286771.1]
  DRASAL3EN1_LOCUS17772 [CAN8340807.1]
  DRASAL3EN2_LOCUS23338 [CAN8345586.1]
  DRASAL3EN2_LOCUS11938 [CAN8304022.1]
  DRASAL3EN2_LOCUS11387 [CAN8301960.1]
  DRASAL3EN1_LOCUS22136 [CAN8352125.1]
  DRASAL3EN1_LOCUS2847 [CAN8283820.1]
  DRASAL3EN1_LOCUS15566 [CAN8334257.1]
  DRASAL3EN1_LOCUS17444 [CAN8339825.1]
  DRASAL3EN2_LOCUS17471 [CAN8326950.1]
  DRASAL3EN2_LOCUS16533 [CAN8322517.1]
  DRASAL3EN2_LOCUS7134 [CAN8286103.1]
CBM45+CBM45
  DRASAL3EN1_LOCUS7987 [CAN8306441.1]
  DRASAL3EN2_LOCUS1726 [CAN8264338.1]
  DRASAL3EN1_LOCUS1865 [CAN8281265.1]
  DRASAL3EN2_LOCUS7865 [CAN8288085.1]
CBM45+CBM45+GH13
  DRASAL3EN1_LOCUS8778 [CAN8309139.1]
  DRASAL3EN1_LOCUS1587 [CAN8280351.1]
  DRASAL3EN2_LOCUS8688 [CAN8290156.1]
  DRASAL3EN2_LOCUS1426 [CAN8263627.1]
CBM48
  DRASAL3EN2_LOCUS6891 [CAN8285130.1]
  DRASAL3EN2_LOCUS15616 [CAN8319020.1]
  DRASAL3EN1_LOCUS6998 [CAN8302476.1]
  DRASAL3EN1_LOCUS11032 [CAN8317744.1]
  DRASAL3EN2_LOCUS3817 [CAN8272168.1]
  DRASAL3EN2_LOCUS15257 [CAN8317585.1]
  DRASAL3EN2_LOCUS5158 [CAN8276912.1]
  DRASAL3EN2_LOCUS14801 [CAN8315766.1]
  DRASAL3EN1_LOCUS8788 [CAN8309159.1]
  DRASAL3EN1_LOCUS15830 [CAN8335049.1]
  DRASAL3EN2_LOCUS7280 [CAN8286688.1]
  DRASAL3EN2_LOCUS22316 [CAN8342847.1]
  DRASAL3EN1_LOCUS15490 [CAN8334029.1]
  DRASAL3EN1_LOCUS15034 [CAN8332660.1]
  DRASAL3EN1_LOCUS3192 [CAN8284856.1]
  DRASAL3EN1_LOCUS7398 [CAN8304079.1]
  DRASAL3EN1_LOCUS22559 [CAN8352548.1]
  DRASAL3EN1_LOCUS3969 [CAN8289915.1]
  DRASAL3EN1_LOCUS5308 [CAN8295185.1]
  DRASAL3EN2_LOCUS10949 [CAN8300646.1]
  DRASAL3EN2_LOCUS8699 [CAN8290200.1]
  DRASAL3EN2_LOCUS3046 [CAN8268215.1]
  DRASAL3EN1_LOCUS10728 [CAN8316528.1]
  DRASAL3EN2_LOCUS10638 [CAN8299439.1]
CBM48+GH13
  DRASAL3EN1_LOCUS17369 [CAN8339600.1]
  DRASAL3EN2_LOCUS15587 [CAN8318904.1]
  DRASAL3EN1_LOCUS20657 [CAN8349738.1]
  DRASAL3EN1_LOCUS4357 [CAN8291464.1]
  DRASAL3EN2_LOCUS17157 [CAN8326053.1]
  DRASAL3EN1_LOCUS4711 [CAN8292873.1]
  DRASAL3EN1_LOCUS15806 [CAN8334977.1]
  DRASAL3EN2_LOCUS4208 [CAN8273341.1]
  DRASAL3EN2_LOCUS4563 [CAN8274523.1]
  DRASAL3EN2_LOCUS21052 [CAN8339054.1]
  DRASAL3EN1_LOCUS21306 [CAN8351036.1]
CBM50
  DRASAL3EN1_LOCUS3441 [CAN8285799.1]
  DRASAL3EN1_LOCUS2235 [CAN8282376.1]
  DRASAL3EN2_LOCUS6367 (fragment) [CAN8281473.1]
  DRASAL3EN1_LOCUS12877 [CAN8323957.1]
  DRASAL3EN1_LOCUS11226 [CAN8318523.1]
  DRASAL3EN2_LOCUS9340 [CAN8292765.1]
  DRASAL3EN1_LOCUS7325 [CAN8303786.1]
  DRASAL3EN1_LOCUS328 [CAN8275318.1]
  DRASAL3EN2_LOCUS11125 [CAN8301174.1]
  DRASAL3EN1_LOCUS6508 [CAN8298612.1]
  DRASAL3EN2_LOCUS12765 (fragment) [CAN8307327.1]
  DRASAL3EN2_LOCUS235 [CAN8261245.1]
  DRASAL3EN1_LOCUS5404 [CAN8295474.1]
  DRASAL3EN2_LOCUS3290 [CAN8268695.1]
CBM50+CBM50
  DRASAL3EN1_LOCUS17493 [CAN8339972.1]
  DRASAL3EN2_LOCUS17282 [CAN8326360.1]
CBM53+CBM53+CBM53+GT5
  DRASAL3EN1_LOCUS10634 (fragment) [CAN8316150.1]
  DRASAL3EN2_LOCUS10544 [CAN8299064.1]
CBM57
  DRASAL3EN2_LOCUS8232 [CAN8288819.1]
CBM92+GH5
  DRASAL3EN1_LOCUS17005 [CAN8338510.1]
  DRASAL3EN1_LOCUS8252 [CAN8307501.1]
  DRASAL3EN2_LOCUS8032 [CAN8288419.1]
  DRASAL3EN2_LOCUS16804 [CAN8325302.1]
CBM95+GT92
  DRASAL3EN1_LOCUS11040 [CAN8317775.1]
  DRASAL3EN2_LOCUS10957 [CAN8300670.1]
CBMnc
  DRASAL3EN2_LOCUS4785 [CAN8275417.1]
  DRASAL3EN1_LOCUS9004 [CAN8309591.1]
  DRASAL3EN1_LOCUS8338 [CAN8307844.1]
  DRASAL3EN1_LOCUS8987 [CAN8309557.1]
  DRASAL3EN1_LOCUS1260 (fragment) [CAN8279035.1]
  DRASAL3EN1_LOCUS12072 [CAN8321905.1]
  DRASAL3EN2_LOCUS1114 [CAN8263003.1]
  DRASAL3EN2_LOCUS15178 [CAN8317269.1]
  DRASAL3EN1_LOCUS1255 [CAN8279015.1]
  DRASAL3EN1_LOCUS7904 [CAN8306108.1]
  DRASAL3EN2_LOCUS7116 [CAN8286031.1]
  DRASAL3EN2_LOCUS24671 [CAN8350093.1]
  DRASAL3EN2_LOCUS6176 [CAN8280900.1]
  DRASAL3EN1_LOCUS16127 [CAN8335910.1]
  DRASAL3EN2_LOCUS24827 [CAN8350405.1]
  DRASAL3EN1_LOCUS4932 [CAN8293760.1]
  DRASAL3EN2_LOCUS8922 [CAN8291092.1]
  DRASAL3EN1_LOCUS7223 [CAN8303378.1]
  DRASAL3EN1_LOCUS1595 [CAN8280383.1]
  DRASAL3EN2_LOCUS7761 [CAN8287877.1]
  DRASAL3EN2_LOCUS15913 [CAN8320211.1]
  DRASAL3EN2_LOCUS17542 [CAN8327234.1]
  DRASAL3EN2_LOCUS11968 [CAN8304141.1]
  DRASAL3EN2_LOCUS3735 [CAN8271922.1]
  DRASAL3EN1_LOCUS18881 [CAN8344133.1]
  DRASAL3EN2_LOCUS15911 [CAN8320202.1]
  DRASAL3EN1_LOCUS1181 [CAN8278720.1]
  DRASAL3EN1_LOCUS3885 [CAN8289599.1]
  DRASAL3EN2_LOCUS18673 [CAN8331034.1]
  DRASAL3EN1_LOCUS12071 [CAN8321901.1]
  DRASAL3EN1_LOCUS17750 [CAN8340741.1]
  DRASAL3EN1_LOCUS6309 [CAN8297818.1]
  DRASAL3EN2_LOCUS11967 [CAN8304137.1]
  DRASAL3EN2_LOCUS1112 [CAN8262999.1]
CBMnc+CBMnc
  DRASAL3EN1_LOCUS1259 [CAN8279031.1]
  DRASAL3EN1_LOCUS16090 [CAN8335831.1]
  DRASAL3EN2_LOCUS1040 [CAN8262855.1]
  DRASAL3EN1_LOCUS18106 [CAN8341806.1]
  DRASAL3EN2_LOCUS1434 (fragment) [CAN8263643.1]
  DRASAL3EN1_LOCUS899 [CAN8277597.1]
  DRASAL3EN2_LOCUS12572 [CAN8306554.1]
  DRASAL3EN2_LOCUS8904 [CAN8291020.1]
  DRASAL3EN1_LOCUS15413 [CAN8333798.1]
  DRASAL3EN1_LOCUS12686 [CAN8323376.1]
  DRASAL3EN2_LOCUS15872 [CAN8320046.1]
  DRASAL3EN2_LOCUS792 [CAN8262359.1]
  DRASAL3EN1_LOCUS1179 [CAN8278712.1]
  DRASAL3EN2_LOCUS17887 [CAN8328611.1]
  DRASAL3EN2_LOCUS10218 [CAN8297762.1]
  DRASAL3EN1_LOCUS10300 [CAN8314814.1]
  DRASAL3EN1_LOCUS12065 [CAN8321877.1]
  DRASAL3EN1_LOCUS8554 [CAN8308525.1]
  DRASAL3EN2_LOCUS8448 [CAN8289308.1]
  DRASAL3EN1_LOCUS12212 [CAN8322350.1]
CBMnc+CBMnc+CBMnc
  DRASAL3EN2_LOCUS11962 [CAN8304117.1]
CBMnc+CBMnc+CBMnc+GH10
  DRASAL3EN1_LOCUS13393 [CAN8327368.1]
  DRASAL3EN2_LOCUS13258 [CAN8310765.1]
CBMnc+CBMnc+GH10
  DRASAL3EN2_LOCUS20885 [CAN8338551.1]
  DRASAL3EN1_LOCUS21145 [CAN8350714.1]
CBMnc+GH10
  DRASAL3EN1_LOCUS20547 [CAN8349445.1]
  DRASAL3EN2_LOCUS18977 [CAN8331945.1]
  DRASAL3EN1_LOCUS16350 [CAN8336339.1]
  DRASAL3EN1_LOCUS19566 [CAN8345771.1]
  DRASAL3EN2_LOCUS16151 [CAN8321161.1]
  DRASAL3EN2_LOCUS20298 [CAN8337120.1]
  DRASAL3EN1_LOCUS22992 [CAN8352981.1]
  DRASAL3EN1_LOCUS19198 [CAN8345035.1]
CBMnc+GH51
  DRASAL3EN1_LOCUS4989 [CAN8293987.1]

Together, these records describe Astragalus alpinus var. arcticus (part 4 of 4).